One carbon pool by folate - Mycoplasma mycoides subsp. mycoides izsam_mm5713
KEGG pathway mmyi00670
Organism: Mycoplasma mycoides subsp. mycoides izsam_mm5713 (Prokaryotes > Bacteria > Mycoplasmatota > Mycoplasma)
Projected from a reference pathway through KEGG orthologs, so not all of it need apply to this organism.
Class: Metabolism > Metabolism of cofactors and vitamins

C1-unit interconversion, prokaryotes (module M00140, partly present):
(1) Tetrahydrofolate <=> 5,10-Methylenetetrahydrofolate. 5,10-Methylenetetrahydrofolate + Glycine + H2O <=> Tetrahydrofolate + L-Serine (R00945, EC 2.1.2.1). Catalysed by glycine hydroxymethyltransferase: glyA (mycmycITA_00944).
(2) 5,10-Methylenetetrahydrofolate <=> 5,10-Methenyltetrahydrofolate. 5,10-Methylenetetrahydrofolate + NADP+ <=> 5,10-Methenyltetrahydrofolate + NADPH (R01220, EC 1.5.1.5). Catalysed by methylenetetrahydrofolate dehydrogenase (NADP+) / methenyltetrahydrofolate cyclohydrolase: mycmycITA_00799.
(3) 5,10-Methenyltetrahydrofolate <=> 10-Formyltetrahydrofolate. 5,10-Methenyltetrahydrofolate + H2O <=> 10-Formyltetrahydrofolate + H+ (R01655, EC 3.5.4.9). Catalysed by methylenetetrahydrofolate dehydrogenase (NADP+) / methenyltetrahydrofolate cyclohydrolase: mycmycITA_00799.
(4) 10-Formyltetrahydrofolate <=> Tetrahydrofolate. Reaction R00943. No gene is listed for this step.

Further reactions:
* Folinic acid => 5,10-Methenyltetrahydrofolate. ATP + Folinic acid + H+ <=> ADP + Orthophosphate + 5,10-Methenyltetrahydrofolate (R02301, EC 6.3.3.2). Catalysed by 5-formyltetrahydrofolate cyclo-ligase: mycmycITA_00541.
* 10-Formyltetrahydrofolate => Tetrahydrofolate. L-Methionyl-tRNA + 10-Formyltetrahydrofolate <=> Tetrahydrofolate + N-Formylmethionyl-tRNA (R03940, EC 2.1.2.9). Catalysed by methionyl-tRNA formyltransferase: fmt (mycmycITA_00490).
